Inositol phosphate metabolism - Sinocyclocheilus anshuiensis
KEGG pathway sanh00562
Organism: Sinocyclocheilus anshuiensis (Eukaryotes > Animals > Fishes > Cypriniformes)
Genes are placed on KEGG's reference pathway by orthology. The organism may not use every step.
Class: Metabolism > Carbohydrate metabolism

## Inositol phosphate metabolism, PI=> PIP2 => Ins(1,4,5)P3 => Ins(1,3,4,5)P4 (module M00130, complete in this genome)
1) 1-Phosphatidyl-D-myo-inositol => 1-Phosphatidyl-1D-myo-inositol 4-phosphate. ATP + 1-Phosphatidyl-D-myo-inositol <=> ADP + 1-Phosphatidyl-1D-myo-inositol 4-phosphate (R03361, EC 2.7.1.67). Catalysed by phosphatidylinositol 4-kinase A: 107671001, 107698013, 107704152; phosphatidylinositol 4-kinase type 2: 107656613, pi4k2a (107700856), 107702326, 107703704; phosphatidylinositol 4-kinase B: pi4kb (107681428), 107700661.
2) 1-Phosphatidyl-1D-myo-inositol 4-phosphate => 1-Phosphatidyl-D-myo-inositol 4,5-bisphosphate. ATP + 1-Phosphatidyl-1D-myo-inositol 4-phosphate <=> ADP + 1-Phosphatidyl-D-myo-inositol 4,5-bisphosphate (R03469, EC 2.7.1.68). Catalysed by 1-phosphatidylinositol-4-phosphate 5-kinase: 107655246, 107656623, 107660379, 107664977, 107667273, 107669796, 107674291, pip5k1ab (107684166), 107693396, 107696335, 107705047; phosphatidylinositol-4-phosphate 5-kinase-like protein 1: 107664401, 107681849.
3) 1-Phosphatidyl-D-myo-inositol 4,5-bisphosphate => D-myo-Inositol 1,4,5-trisphosphate. 1-Phosphatidyl-D-myo-inositol 4,5-bisphosphate + H2O <=> D-myo-Inositol 1,4,5-trisphosphate + 1,2-Diacyl-sn-glycerol (R03435, EC 3.1.4.11). Catalysed by phosphatidylinositol phospholipase C, gamma-1: plcg1 (107663201), 107703619; phosphatidylinositol phospholipase C, delta: 107653530, 107654535, 107660629, plcd3b (107662566), 107670428, 107673750, 107674588, plcd4a (107687884), 107688433, 107689396, 107701657; phosphatidylinositol phospholipase C, beta: plcb1l (107659797), plcb4b (107659823), 107661090, 107661968, 107663134, 107663155, plcb4a (107663156), plcb2 (107678713), 107678738; phosphatidylinositol phospholipase C, gamma-2: 107666218, plcg2 (107666222), 107684680; phosphatidylinositol phospholipase C, epsilon: 107653923, plce1 (107664595); phosphatidylinositol phospholipase C, eta: plch1 (107671075), 107685664, 107687112, plch2a (107691057), 107691356, 107697633.
4) D-myo-Inositol 1,4,5-trisphosphate => 1D-myo-Inositol 1,3,4,5-tetrakisphosphate. ATP + D-myo-Inositol 1,4,5-trisphosphate <=> ADP + 1D-myo-Inositol 1,3,4,5-tetrakisphosphate (R03433, EC 2.7.1.127). Catalysed by 1D-myo-inositol-triphosphate 3-kinase: itpkcb (107669773), 107674127, 107675080, 107676256, 107681162, itpka (107697746), 107703557.

## Inositol phosphate metabolism, Ins(1,3,4,5)P4 => Ins(1,3,4)P3 => myo-inositol (module M00131, complete in this genome)
1) 1D-myo-Inositol 1,3,4,5-tetrakisphosphate => 1D-myo-Inositol 1,3,4-trisphosphate. 1D-myo-Inositol 1,3,4,5-tetrakisphosphate + H2O <=> 1D-myo-Inositol 1,3,4-trisphosphate + Orthophosphate (R03430, EC 3.1.3.56). Catalysed by inositol polyphosphate 5-phosphatase INPP5A: 107683877, inpp5a (107689356), 107702838; inositol polyphosphate 5-phosphatase INPP5J/K: 107662051, 107683418, 107686450, 107688649, 107701109, inpp5jb (107702965), 107704774.
2) 1D-myo-Inositol 1,3,4-trisphosphate => D-myo-Inositol 3,4-bisphosphate. 1D-myo-Inositol 1,3,4-trisphosphate + H2O <=> D-myo-Inositol 3,4-bisphosphate + Orthophosphate (R03427, EC 3.1.3.57). Catalysed by inositol polyphosphate 1-phosphatase: inpp1 (107683640).
3) D-myo-Inositol 3,4-bisphosphate => 1D-myo-Inositol 3-phosphate. D-myo-Inositol 3,4-bisphosphate + H2O <=> 1D-myo-Inositol 3-phosphate + Orthophosphate (R04372, EC 3.1.3.66). Catalysed by inositol polyphosphate-4-phosphatase: 107657998, 107660104, 107676472, 107688733, 107688837, 107703845.
4) 1D-myo-Inositol 3-phosphate => myo-Inositol. 1D-myo-Inositol 3-phosphate + H2O <=> myo-Inositol + Orthophosphate (R01187, EC 3.1.3.25). Catalysed by myo-inositol-1(or 4)-monophosphatase: 107653789, impa2 (107655689), 107674158, 107688552.

## Inositol phosphate metabolism, Ins(1,3,4)P3 => phytate (module M00132, complete in this genome)
1) 1D-myo-Inositol 1,3,4-trisphosphate => 1D-myo-Inositol 1,3,4,6-tetrakisphosphate. ATP + 1D-myo-Inositol 1,3,4-trisphosphate <=> ADP + 1D-myo-Inositol 1,3,4,6-tetrakisphosphate (R03429, EC 2.7.1.159). Catalysed by inositol-1,3,4-trisphosphate 5/6-kinase / inositol-tetrakisphosphate 1-kinase: 107659161, 107664466, 107665329, 107703450.
2) 1D-myo-Inositol 1,3,4,6-tetrakisphosphate => 1D-myo-Inositol 1,3,4,5,6-pentakisphosphate. ATP + 1D-myo-Inositol 1,3,4,6-tetrakisphosphate <=> ADP + 1D-myo-Inositol 1,3,4,5,6-pentakisphosphate (R03478, EC 2.7.1.140). Catalysed by inositol-polyphosphate multikinase: 107654052, ipmka (107665575), 107676374, 107695532.
3) 1D-myo-Inositol 1,3,4,5,6-pentakisphosphate => Phytic acid. Phytic acid + ADP <=> 1D-myo-Inositol 1,3,4,5,6-pentakisphosphate + ATP (R05202, EC 2.7.1.158). Catalysed by inositol-pentakisphosphate 2-kinase: 107658385, ippk (107704449).

## Further reactions
* 1-Phosphatidyl-D-myo-inositol => Inositol 1-phosphate. 1-Phosphatidyl-D-myo-inositol + H2O <=> Inositol 1-phosphate + 1,2-Diacyl-sn-glycerol (R03332, EC 3.1.4.11, 4.6.1.13). Catalysed by phosphatidylinositol phospholipase C, gamma-1: plcg1, 107703619; 1-phosphatidylinositol phosphodiesterase: 107688224, 107693279; phosphatidylinositol phospholipase C, delta: 107653530, 107654535, 107660629, plcd3b, 107670428, 107673750, 107674588, plcd4a, 107688433, 107689396, 107701657; phosphatidylinositol phospholipase C, beta: plcb1l, plcb4b, 107661090, 107661968, 107663134, 107663155, plcb4a, plcb2, 107678738; phosphatidylinositol phospholipase C, gamma-2: 107666218, plcg2, 107684680; phosphatidylinositol phospholipase C, epsilon: 107653923, plce1; phosphatidylinositol phospholipase C, eta: plch1, 107685664, 107687112, plch2a, 107691356, 107697633.
* Inositol 1-phosphate => myo-Inositol. Inositol 1-phosphate + H2O <=> myo-Inositol + Orthophosphate (R01185, EC 3.1.3.25). Catalysed by myo-inositol-1(or 4)-monophosphatase: 107653789, impa2, 107674158, 107688552.
* 3-Oxopropanoate => Acetyl-CoA. 3-Oxopropanoate + CoA + NAD+ <=> Acetyl-CoA + CO2 + NADH + H+ (R00705, EC 1.2.1.18, 1.2.1.27). Catalysed by malonate-semialdehyde dehydrogenase (acetylating) / methylmalonate-semialdehyde dehydrogenase: 107662620, 107664467.
* 3-Oxopropanoate => Acetyl-CoA. 3-Oxopropanoate + CoA + NADP+ <=> Acetyl-CoA + CO2 + NADPH + H+ (R00706, EC 1.2.1.18). Catalysed by malonate-semialdehyde dehydrogenase (acetylating) / methylmalonate-semialdehyde dehydrogenase: 107662620, 107664467.
* Glycerone phosphate => D-Glyceraldehyde 3-phosphate. D-Glyceraldehyde 3-phosphate <=> Glycerone phosphate (R01015, EC 5.3.1.1). Catalysed by triosephosphate isomerase (TIM): tpi1a (107665177), 107666351, 107672981, 107700200.
* myo-Inositol => D-Glucuronate. myo-Inositol + Oxygen <=> D-Glucuronate + H2O (R01184, EC 1.13.99.1). Catalysed by inositol oxygenase: 107662862, miox (107686568).
* myo-Inositol => 1-Phosphatidyl-D-myo-inositol. CDP-diacylglycerol + myo-Inositol <=> CMP + 1-Phosphatidyl-D-myo-inositol (R01802, EC 2.7.8.11). Catalysed by CDP-diacylglycerol--inositol 3-phosphatidyltransferase: 107678876, 107684638.
* 1-Phosphatidyl-D-myo-inositol => 1-Phosphatidyl-1D-myo-inositol 3-phosphate. ATP + 1-Phosphatidyl-D-myo-inositol <=> ADP + 1-Phosphatidyl-1D-myo-inositol 3-phosphate (R03362, EC 2.7.1.137, 2.7.1.154). Catalysed by phosphatidylinositol 3-kinase: 107668661, pik3c3 (107691920); phosphatidylinositol-4-phosphate 3-kinase: pik3c2b (107660757), 107690350, pik3c2g (107690894), 107691134.
* 1-Phosphatidyl-1D-myo-inositol 3-phosphate => 1-Phosphatidyl-D-myo-inositol. 1-Phosphatidyl-1D-myo-inositol 3-phosphate + H2O <=> 1-Phosphatidyl-D-myo-inositol + Orthophosphate (R03363, EC 3.1.3.64, 3.1.3.67). Catalysed by myotubularin: mtm1 (107668296), 107677984; phosphatidylinositol-3,4,5-trisphosphate 3-phosphatase and dual-specificity protein phosphatase PTEN: ptenb (107669198), ptena (107670848), 107680269, 107689801.
* Phosphatidylinositol-3,4,5-trisphosphate => 1-Phosphatidyl-D-myo-inositol 4,5-bisphosphate. Phosphatidylinositol-3,4,5-trisphosphate + H2O <=> 1-Phosphatidyl-D-myo-inositol 4,5-bisphosphate + Orthophosphate (R04513, EC 3.1.3.67). Catalysed by phosphatidylinositol-3,4,5-trisphosphate 3-phosphatase and dual-specificity protein phosphatase PTEN: ptenb, ptena, 107680269, 107689801.
* 1-Phosphatidyl-D-myo-inositol 4,5-bisphosphate => 1-Phosphatidyl-1D-myo-inositol 4-phosphate. 1-Phosphatidyl-D-myo-inositol 4,5-bisphosphate + H2O <=> 1-Phosphatidyl-1D-myo-inositol 4-phosphate + Orthophosphate (R04404, EC 3.1.3.36). Catalysed by inositol polyphosphate 5-phosphatase INPP5B/F: 107658126, ocrl (107664315), 107688966, 107703913; inositol polyphosphate 5-phosphatase INPP5E: 107672555, 107699774; synaptojanin: 107693927, 107701148.
* 1-Phosphatidyl-1D-myo-inositol 4-phosphate => 1-Phosphatidyl-1D-myo-inositol 3,4-bisphosphate. ATP + 1-Phosphatidyl-1D-myo-inositol 4-phosphate <=> ADP + 1-Phosphatidyl-1D-myo-inositol 3,4-bisphosphate (R05795, EC 2.7.1.154). Catalysed by phosphatidylinositol-4-phosphate 3-kinase: pik3c2b, 107690350, pik3c2g, 107691134.
* 1-Phosphatidyl-1D-myo-inositol 3,4-bisphosphate => 1-Phosphatidyl-1D-myo-inositol 3-phosphate. 1-Phosphatidyl-1D-myo-inositol 3,4-bisphosphate + H2O <=> 1-Phosphatidyl-1D-myo-inositol 3-phosphate + Orthophosphate (R07299, EC 3.1.3.66). Catalysed by inositol polyphosphate-4-phosphatase: 107657998, 107660104, 107676472, 107688733, 107688837, 107703845.
* 1-Phosphatidyl-1D-myo-inositol 3-phosphate => 1-Phosphatidyl-1D-myo-inositol 3,5-bisphosphate. ATP + 1-Phosphatidyl-1D-myo-inositol 3-phosphate <=> ADP + 1-Phosphatidyl-1D-myo-inositol 3,5-bisphosphate (R05802, EC 2.7.1.150). Catalysed by 1-phosphatidylinositol-3-phosphate 5-kinase: 107681306, pikfyve (107690613).
* 1-Phosphatidyl-1D-myo-inositol 3,5-bisphosphate => 1-Phosphatidyl-1D-myo-inositol 5-phosphate. 1-Phosphatidyl-1D-myo-inositol 3,5-bisphosphate + H2O <=> 1-Phosphatidyl-1D-myo-inositol 5-phosphate + Orthophosphate (R10928, EC 3.1.3.95). Catalysed by myotubularin: mtm1, 107677984; myotubularin-related protein 1/2: 107661603, 107661737, 107668235, 107677993, 107680397, 107687656; myotubularin-related protein 3/4: mtmr4 (107654282), 107666797, 107671008, 107691163, 107698017, 107699659; myotubularin-related protein 6/7/8: 107656498, 107658049, 107661412, 107663233, mtmr6 (107663672), 107672736, 107702332; myotubularin-related protein 14: mtmr14 (107688805), 107691493.
* 1-Phosphatidyl-1D-myo-inositol 5-phosphate => 1-Phosphatidyl-D-myo-inositol 4,5-bisphosphate. ATP + 1-Phosphatidyl-1D-myo-inositol 5-phosphate <=> ADP + 1-Phosphatidyl-D-myo-inositol 4,5-bisphosphate (R05803, EC 2.7.1.149). Catalysed by 1-phosphatidylinositol-5-phosphate 4-kinase: 107664235, 107686705, 107688442, 107689402, 107695407, 107696025, 107697923.
* 1-Phosphatidyl-D-myo-inositol 4,5-bisphosphate => Phosphatidylinositol-3,4,5-trisphosphate. ATP + 1-Phosphatidyl-D-myo-inositol 4,5-bisphosphate <=> ADP + Phosphatidylinositol-3,4,5-trisphosphate (R04545, EC 2.7.1.153). Catalysed by phosphatidylinositol-4,5-bisphosphate 3-kinase catalytic subunit alpha/beta/delta: 107653898, pik3cb (107655300), 107671515, pik3ca (107677508), 107681979, 107685965, 107695767; phosphatidylinositol-4,5-bisphosphate 3-kinase catalytic subunit gamma: 107656384, 107658948, 107699595.
* Phosphatidylinositol-3,4,5-trisphosphate => 1-Phosphatidyl-1D-myo-inositol 3,4-bisphosphate. Phosphatidylinositol-3,4,5-trisphosphate + H2O <=> 1-Phosphatidyl-1D-myo-inositol 3,4-bisphosphate + Orthophosphate (R09827, EC 3.1.3.36, 3.1.3.86). Catalysed by inositol polyphosphate 5-phosphatase INPP5B/F: 107658126, ocrl, 107688966, 107703913; phosphatidylinositol-3,4,5-trisphosphate 5-phosphatase 1: 107694111, 107696774; phosphatidylinositol-3,4,5-trisphosphate 5-phosphatase 2: 107658108, inppl1b (107665445), inppl1a (107679436), 107701601; inositol polyphosphate 5-phosphatase INPP5E: 107672555, 107699774; synaptojanin: 107693927, 107701148.
* 1-Phosphatidyl-1D-myo-inositol 3,5-bisphosphate => 1-Phosphatidyl-1D-myo-inositol 3-phosphate. 1-Phosphatidyl-1D-myo-inositol 3,5-bisphosphate + H2O <=> 1-Phosphatidyl-1D-myo-inositol 3-phosphate + Orthophosphate (R12124, EC 3.1.3.-). Catalysed by phosphatidylinositol 3,5-bisphosphate 5-phosphatase: fig4a (107661361).
* 1-Phosphatidyl-1D-myo-inositol 4-phosphate => 1-Phosphatidyl-D-myo-inositol. 1-Phosphatidyl-1D-myo-inositol 4-phosphate + H2O <=> 1-Phosphatidyl-D-myo-inositol + Orthophosphate (R11680, EC 3.1.3.-). Catalysed by phosphatidylinositol 4-phosphatase: 107694349.
* D-myo-Inositol 1,4,5-trisphosphate => 1D-myo-Inositol 1,4-bisphosphate. D-myo-Inositol 1,4,5-trisphosphate + H2O <=> 1D-myo-Inositol 1,4-bisphosphate + Orthophosphate (R03394, EC 3.1.3.56). Catalysed by inositol polyphosphate 5-phosphatase INPP5A: 107683877, inpp5a, 107702838; inositol polyphosphate 5-phosphatase INPP5J/K: 107662051, 107683418, 107686450, 107688649, 107701109, inpp5jb, 107704774.
* 1D-myo-Inositol 1,4-bisphosphate => myo-Inositol 4-phosphate. 1D-myo-Inositol 1,4-bisphosphate + H2O <=> myo-Inositol 4-phosphate + Orthophosphate (R03393, EC 3.1.3.57). Catalysed by inositol polyphosphate 1-phosphatase: inpp1.
* myo-Inositol 4-phosphate => myo-Inositol. myo-Inositol 4-phosphate + H2O <=> myo-Inositol + Orthophosphate (R01186, EC 3.1.3.25). Catalysed by myo-inositol-1(or 4)-monophosphatase: 107653789, impa2, 107674158, 107688552.
* D-myo-Inositol 1,4,5-trisphosphate => 1D-myo-Inositol 1,4,5,6-tetrakisphosphate. ATP + D-myo-Inositol 1,4,5-trisphosphate <=> ADP + 1D-myo-Inositol 1,4,5,6-tetrakisphosphate (R05800, EC 2.7.1.151). Catalysed by inositol-polyphosphate multikinase: 107654052, ipmka, 107676374, 107695532.
* 1D-myo-Inositol 1,4,5,6-tetrakisphosphate => 1D-myo-Inositol 1,3,4,5,6-pentakisphosphate. ATP + 1D-myo-Inositol 1,4,5,6-tetrakisphosphate <=> ADP + 1D-myo-Inositol 1,3,4,5,6-pentakisphosphate (R05801, EC 2.7.1.151). Catalysed by inositol-polyphosphate multikinase: 107654052, ipmka, 107676374, 107695532.
* 1D-myo-Inositol 1,3,4,5-tetrakisphosphate => D-myo-Inositol 1,4,5-trisphosphate. 1D-myo-Inositol 1,3,4,5-tetrakisphosphate + H2O <=> D-myo-Inositol 1,4,5-trisphosphate + Orthophosphate (R03434, EC 3.1.3.62). Catalysed by multiple inositol-polyphosphate phosphatase / 2,3-bisphosphoglycerate 3-phosphatase: minpp1b (107669175), minpp1a (107689803).
* 1D-myo-Inositol 1,3,4-trisphosphate => 1D-myo-Inositol 1,3,4,5-tetrakisphosphate. ATP + 1D-myo-Inositol 1,3,4-trisphosphate <=> ADP + 1D-myo-Inositol 1,3,4,5-tetrakisphosphate (R03428, EC 2.7.1.159). Catalysed by inositol-1,3,4-trisphosphate 5/6-kinase / inositol-tetrakisphosphate 1-kinase: 107659161, 107664466, 107665329, 107703450.
* Phytic acid => 1-Diphosinositol pentakisphosphate. ATP + Phytic acid <=> ADP + 1-Diphosinositol pentakisphosphate (R05799, EC 2.7.4.24). Catalysed by inositol-hexakisphosphate/diphosphoinositol-pentakisphosphate 1-kinase: ppip5k2 (107665467), 107665739, 107666272, 107670030, 107695346, 107701280.
* 1-Diphosinositol pentakisphosphate => 1D-myo-Inositol 1,5-bis(diphosphate) 2,3,4,6-tetrakisphosphate. ATP + 1-Diphosinositol pentakisphosphate <=> ADP + 1D-myo-Inositol 1,5-bis(diphosphate) 2,3,4,6-tetrakisphosphate (R10548, EC 2.7.4.21). Catalysed by inositol-hexakisphosphate 5-kinase: 107657877, 107662926, 107666997, 107667389, ip6k1 (107667830), ip6k2b (107673575).
* Phytic acid => 5-PP-InsP5. ATP + Phytic acid <=> ADP + 5-PP-InsP5 (R09087, EC 2.7.4.21). Catalysed by inositol-hexakisphosphate 5-kinase: 107657877, 107662926, 107666997, 107667389, ip6k1, ip6k2b.
* 5-PP-InsP5 => 1D-myo-Inositol 1,5-bis(diphosphate) 2,3,4,6-tetrakisphosphate. ATP + 5-PP-InsP5 <=> ADP + 1D-myo-Inositol 1,5-bis(diphosphate) 2,3,4,6-tetrakisphosphate (R08964, EC 2.7.4.24). Catalysed by inositol-hexakisphosphate/diphosphoinositol-pentakisphosphate 1-kinase: ppip5k2, 107665739, 107666272, 107670030, 107695346, 107701280.
* D-myo-Inositol 1,3-bisphosphate => Inositol 1-phosphate. D-myo-Inositol 1,3-bisphosphate + H2O <=> Inositol 1-phosphate + Orthophosphate (R03330, EC 3.1.3.64). Catalysed by myotubularin: mtm1, 107677984.
* 1D-myo-Inositol 3,4,5,6-tetrakisphosphate <=> 1D-myo-Inositol 1,3,4,5,6-pentakisphosphate. ATP + 1D-myo-Inositol 3,4,5,6-tetrakisphosphate <=> ADP + 1D-myo-Inositol 1,3,4,5,6-pentakisphosphate (R03479, EC 2.7.1.134). Catalysed by inositol-1,3,4-trisphosphate 5/6-kinase / inositol-tetrakisphosphate 1-kinase: 107659161, 107664466, 107665329, 107703450.
* D-Glucose 6-phosphate <=> 1D-myo-Inositol 3-phosphate (R07324, EC 5.5.1.4). Catalysed by myo-inositol-1-phosphate synthase: 107671814, 107696502.

## Modules complete in this genome
* Inositol phosphate metabolism, PI=> PIP2 => Ins(1,4,5)P3 => Ins(1,3,4,5)P4 (M00130)
* Inositol phosphate metabolism, Ins(1,3,4,5)P4 => Ins(1,3,4)P3 => myo-inositol (M00131)
* Inositol phosphate metabolism, Ins(1,3,4)P3 => phytate (M00132)
